Siroheme biosynthesis in Halorhodospira halochloris

Class: Porphyrin-containing compound metabolism. Proteins placed by automatic annotation (unreviewed entries).

Sub-pathway: precorrin-2 from uroporphyrinogen III
Step 1 of 1: uroporphyrinogen-III C-methyltransferase (EC 2.1.1.107); precorrin-2 dehydrogenase (EC 1.3.1.76); sirohydrochlorin ferrochelatase (EC 4.99.1.4). Genes: cysG (HH1059_16390, A0A0X8XAA2)
  uroporphyrinogen III + 2 S-adenosyl-L-methionine = precorrin-2 + 2 S-adenosyl-L-homocysteine + H(+) [RHEA:32459]
  precorrin-2 + NAD(+) = sirohydrochlorin + NADH + 2 H(+) [RHEA:15613]
  siroheme + 2 H(+) = sirohydrochlorin + Fe(2+) [RHEA:24360]
